A KEGG organism pathway
Organism: Candidatus Nitrotoga sp. AM1P (Prokaryotes > Bacteria > Betaproteobacteria > Nitrotoga)
The steps and any description are KEGG's general ones. This genome's genes are matched to them by orthology.

Reaction sequence 1
1. Pyruvate + Thiamin diphosphate => 2-(alpha-Hydroxyethyl)thiamine diphosphate. Pyruvate + Thiamin diphosphate <=> 2-(alpha-Hydroxyethyl)thiamine diphosphate + CO2 (R00014, EC 1.2.4.1). Catalysed by pyruvate dehydrogenase E1 component: aceE (W01_16740).
2. 2-(alpha-Hydroxyethyl)thiamine diphosphate + Enzyme N6-(lipoyl)lysine <=> [Dihydrolipoyllysine-residue acetyltransferase] S-acetyldihydrolipoyllysine + Thiamin diphosphate (R03270, EC 1.2.4.1). Catalysed by pyruvate dehydrogenase E1 component: aceE.
3. [Dihydrolipoyllysine-residue acetyltransferase] S-acetyldihydrolipoyllysine => Acetyl-CoA + Enzyme N6-(dihydrolipoyl)lysine. Acetyl-CoA + Enzyme N6-(dihydrolipoyl)lysine <=> CoA + [Dihydrolipoyllysine-residue acetyltransferase] S-acetyldihydrolipoyllysine (R02569, EC 2.3.1.12). Catalysed by pyruvate dehydrogenase E2 component (dihydrolipoyllysine-residue acetyltransferase): aceF (W01_16750).
Alternative to steps 1-3: Pyruvate => Acetyl-CoA. Pyruvate + CoA + NAD+ <=> Acetyl-CoA + CO2 + NADH + H+ (R00209, EC 1.2.1.104). Catalysed by pyruvate dehydrogenase E1 component: aceE; dihydrolipoyl dehydrogenase: lpd (W01_10860), lpdA (W01_22720); pyruvate dehydrogenase E2 component (dihydrolipoyllysine-residue acetyltransferase): aceF.
4. Enzyme N6-(dihydrolipoyl)lysine <=> Enzyme N6-(lipoyl)lysine. Enzyme N6-(dihydrolipoyl)lysine + NAD+ <=> Enzyme N6-(lipoyl)lysine + NADH + H+ (R07618, EC 1.8.1.4). Catalysed by dihydrolipoyl dehydrogenase: lpd, lpdA.

Reaction sequence 2
1. Octanoyl-[acp] => [Lipoyl-carrier protein E2]-N6-octanoyl-L-lysine. Octanoyl-[acp] + Lipoyl-carrier protein E2 <=> [Lipoyl-carrier protein E2]-N6-octanoyl-L-lysine + Acyl-carrier protein (R12427, EC 2.3.1.181). Catalysed by lipoyl(octanoyl) transferase: lipB (W01_08710).
2. [Lipoyl-carrier protein E2]-N6-octanoyl-L-lysine => Enzyme N6-(dihydrolipoyl)lysine. [Lipoyl-carrier protein E2]-N6-octanoyl-L-lysine + [Fe-S] cluster scaffold protein carrying a [4Fe-4S]2+ cluster + 2 S-Adenosyl-L-methionine + 2 Reduced [2Fe-2S] ferredoxin + 8 H+ <=> Enzyme N6-(dihydrolipoyl)lysine + [Fe-S] cluster scaffold protein + 2 Hydrogen sulfide + 4 Fe2+ + 2 L-Methionine + 2 5'-Deoxyadenosine + 2 Oxidized [2Fe-2S] ferredoxin (R12423, EC 2.8.1.8). Catalysed by lipoyl synthase: lipA (W01_08720).
3. From the substrate of step 1: Octanoyl-[acp] => [Glycine cleavage system H]-N6-octanoyl-L-lysine. Octanoyl-[acp] + Glycine cleavage system H <=> [Glycine cleavage system H]-N6-octanoyl-L-lysine + Acyl-carrier protein (R12428, EC 2.3.1.181). Catalysed by lipoyl(octanoyl) transferase: lipB.
4. [Glycine cleavage system H]-N6-octanoyl-L-lysine => Dihydrolipoylprotein. [Glycine cleavage system H]-N6-octanoyl-L-lysine + [Fe-S] cluster scaffold protein carrying a [4Fe-4S]2+ cluster + 2 S-Adenosyl-L-methionine + 2 Reduced [2Fe-2S] ferredoxin + 8 H+ <=> Dihydrolipoylprotein + [Fe-S] cluster scaffold protein + 2 Hydrogen sulfide + 4 Fe2+ + 2 L-Methionine + 2 5'-Deoxyadenosine + 2 Oxidized [2Fe-2S] ferredoxin (R12424, EC 2.8.1.8). Catalysed by lipoyl synthase: lipA.

Reaction sequence 3
1. Glycine + Lipoylprotein <=> [Protein]-S8-aminomethyldihydrolipoyllysine + CO2 (R03425, EC 1.4.4.2). Catalysed by glycine cleavage system P protein (glycine dehydrogenase): gcvP (W01_19020).
2. [Protein]-S8-aminomethyldihydrolipoyllysine + Tetrahydrofolate <=> Dihydrolipoylprotein + 5,10-Methylenetetrahydrofolate + Ammonia (R04125, EC 2.1.2.10). Catalysed by glycine cleavage system T protein (aminomethyltransferase): gcvT (W01_19040).
3. Dihydrolipoylprotein <=> Lipoylprotein. Dihydrolipoylprotein + NAD+ <=> Lipoylprotein + NADH + H+ (R03815, EC 1.8.1.4). Catalysed by dihydrolipoyl dehydrogenase: lpd, lpdA.
4. From the substrate of step 2: Glycine + Tetrahydrofolate => Ammonia + 5,10-Methylenetetrahydrofolate. Glycine + Tetrahydrofolate + NAD+ <=> 5,10-Methylenetetrahydrofolate + Ammonia + CO2 + NADH + H+ (R01221, EC 1.4.1.27). Catalysed by glycine cleavage system P protein (glycine dehydrogenase): gcvP; dihydrolipoyl dehydrogenase: lpd, lpdA; glycine cleavage system T protein (aminomethyltransferase): gcvT; glycine cleavage system H protein: gcvH (W01_19030).

Further reactions
2-Oxoglutarate + Thiamin diphosphate => 3-Carboxy-1-hydroxypropyl-ThPP. 2-Oxoglutarate + Thiamin diphosphate <=> 3-Carboxy-1-hydroxypropyl-ThPP + CO2 (R00621, EC 1.2.4.2). Catalysed by 2-oxoglutarate dehydrogenase E1 component: sucA (W01_10880).
3-Carboxy-1-hydroxypropyl-ThPP + Enzyme N6-(lipoyl)lysine <=> [Dihydrolipoyllysine-residue succinyltransferase] S-succinyldihydrolipoyllysine + Thiamin diphosphate (R03316, EC 1.2.4.2). Catalysed by 2-oxoglutarate dehydrogenase E1 component: sucA.
[Dihydrolipoyllysine-residue succinyltransferase] S-glutaryldihydrolipoyllysine => Enzyme N6-(dihydrolipoyl)lysine + Glutaryl-CoA. Glutaryl-CoA + Enzyme N6-(dihydrolipoyl)lysine <=> CoA + [Dihydrolipoyllysine-residue succinyltransferase] S-glutaryldihydrolipoyllysine (R02571, EC 2.3.1.61). Catalysed by 2-oxoglutarate dehydrogenase E2 component (dihydrolipoamide succinyltransferase): sucB (W01_10870).
[Dihydrolipoyllysine-residue succinyltransferase] S-succinyldihydrolipoyllysine => Succinyl-CoA + Enzyme N6-(dihydrolipoyl)lysine. Succinyl-CoA + Enzyme N6-(dihydrolipoyl)lysine <=> CoA + [Dihydrolipoyllysine-residue succinyltransferase] S-succinyldihydrolipoyllysine (R02570, EC 2.3.1.61). Catalysed by 2-oxoglutarate dehydrogenase E2 component (dihydrolipoamide succinyltransferase): sucB.

Name of this pathway: Lipoic acid metabolism - Candidatus Nitrotoga sp. AM1P
KEGG pathway nim00785
Class: Metabolism > Metabolism of cofactors and vitamins

Modules complete in this genome
Glycine cleavage system (M00621)
Pyruvate oxidation, pyruvate => acetyl-CoA (M00307)
Lipoic acid biosynthesis, plants and bacteria, octanoyl-ACP => dihydrolipoyl-E2/H (M00881)
